A KEGG organism pathway
Organism: Rhinichthys klamathensis goyatoka (western speckled dace) (Eukaryotes > Animals > Fishes > Cypriniformes)
Genes are placed on KEGG's reference pathway by orthology. The organism may not use every step.

## Reactions
L-Aspartate => Iminoaspartate. L-Aspartate + NAD+ <=> Iminoaspartate + NADH + H+ (R07410, EC 1.4.1.21). Catalysed by aspartate dehydrogenase: aspdh (130075302).
L-Aspartate => Iminoaspartate. L-Aspartate + NADP+ <=> Iminoaspartate + NADPH + H+ (R07407, EC 1.4.1.21). Catalysed by aspartate dehydrogenase: aspdh.
Nicotinate D-ribonucleotide <=> Deamino-NAD+. ATP + Nicotinate D-ribonucleotide <=> Diphosphate + Deamino-NAD+ (R03005, EC 2.7.7.1, 2.7.7.18). Catalysed by nicotinamide mononucleotide adenylyltransferase: nmnat2 (130071560), nmnat1 (130074162), nmnat3 (130076170).
Nicotinate D-ribonucleotide <=> Nicotinate. Nicotinate D-ribonucleotide + Diphosphate + ADP + Orthophosphate <=> Nicotinate + 5-Phospho-alpha-D-ribose 1-diphosphate + ATP + H2O + H+ (R01724, EC 6.3.4.21). Catalysed by nicotinate phosphoribosyltransferase: naprt (130100819).
Nicotinate D-ribonucleotide => Nicotinate D-ribonucleoside. Nicotinate D-ribonucleotide + H2O <=> Nicotinate D-ribonucleoside + Orthophosphate (R03346, EC 3.1.3.5). Catalysed by 5'-nucleotidase: nt5c1aa (130069804), 130071364, nt5c2a (130072777), nt5c1ba (130076595), 130086041, nt5c2l1 (130087087), nt5c2b (130087871), nt5c1ab (130088325), nt5c1bb (130096061); 5'-nucleotidase: nt5e (130082686).
Nicotinate D-ribonucleoside <=> Nicotinate. Nicotinate D-ribonucleoside + Orthophosphate <=> Nicotinate + alpha-D-Ribose 1-phosphate + H+ (R02295, EC 2.4.2.1). Catalysed by purine-nucleoside phosphorylase: pnp5b (130076880), pnp4a (130078806), pnp5a (130083304), pnp6 (130088254), pnp4b (130104378).
Nicotinate D-ribonucleoside => Nicotinate D-ribonucleotide. Nicotinate D-ribonucleotide + ADP <=> Nicotinate D-ribonucleoside + ATP (R03347, EC 2.7.1.173). Catalysed by nicotinamide/nicotinate riboside kinase: nmrk2 (130075351), mibp (130077458), mibp2 (130077520).
Deamino-NAD+ => Nicotinate D-ribonucleotide. Deamino-NAD+ + H2O <=> AMP + Nicotinate D-ribonucleotide (R03004, EC 3.6.1.22, 3.6.1.9). Catalysed by ectonucleotide pyrophosphatase/phosphodiesterase family member 1/3: 130092426, enpp1 (130096022); NAD+ diphosphatase: nudt12 (130076719), nudt13 (130080462).
NAD+ => Nicotinamide. NAD+ + H2O <=> Nicotinamide + ADP-ribose (R00102, EC 3.2.2.6). Catalysed by NAD(+) hydrolase SARM1: sarm1 (130104580).
Nicotinamide => 1-Methylnicotinamide. S-Adenosyl-L-methionine + Nicotinamide + H+ <=> S-Adenosyl-L-homocysteine + 1-Methylnicotinamide (R01269, EC 2.1.1.1). Catalysed by nicotinamide N-methyltransferase: zgc:64002 (130087737).
1-Methylnicotinamide => N1-Methyl-4-pyridone-5-carboxamide. 1-Methylnicotinamide + Oxygen + H2O <=> N1-Methyl-4-pyridone-5-carboxamide + Hydrogen peroxide + H+ (R04085, EC 1.2.3.1). Catalysed by aldehyde oxidase: aox5 (130089335), aox6 (130089336).
1-Methylnicotinamide => N1-Methyl-2-pyridone-5-carboxamide. 1-Methylnicotinamide + Oxygen + H2O <=> N1-Methyl-2-pyridone-5-carboxamide + Hydrogen peroxide + H+ (R08408, EC 1.2.3.1). Catalysed by aldehyde oxidase: aox5, aox6.
NAD+ => Nicotinamide D-ribonucleotide. NAD+ + H2O <=> AMP + Nicotinamide D-ribonucleotide (R00103, EC 3.6.1.22, 3.6.1.9). Catalysed by ectonucleotide pyrophosphatase/phosphodiesterase family member 1/3: 130092426, enpp1; NAD+ diphosphatase: nudt12, nudt13.
Nicotinamide D-ribonucleotide <=> NAD+. ATP + Nicotinamide D-ribonucleotide <=> Diphosphate + NAD+ (R00137, EC 2.7.7.1, 2.7.7.18). Catalysed by nicotinamide mononucleotide adenylyltransferase: nmnat2, nmnat1, nmnat3.
NAD+ => NADP+. ATP + NAD+ <=> ADP + NADP+ (R00104, EC 2.7.1.23). Catalysed by NAD+ kinase: nadkb (130071622), nadka (130082144), nadk2 (130096484).
NAD+ => Nicotinamide. NAD+ + Histone N6-acetyl-L-lysine + H2O <=> Nicotinamide + Histone-L-lysine + O-Acetyl-ADP-ribose + H+ (R10633, EC 2.3.1.286). Catalysed by NAD-dependent protein deacetylase sirtuin 1: sirt1 (130068986); NAD-dependent protein deacetylase sirtuin 2: sirt2 (130076521); NAD-dependent protein deacetylase sirtuin 3: si:dkey-103i16.6 (130094786), sirt3 (130100339); NAD-dependent protein deacetylase/lipoamidase sirtuin 4: sirt4 (130087488); NAD-dependent protein deacetylase sirtuin 5: sirt5 (130096139), 130100725; NAD-dependent protein deacetylase sirtuin 6: sirt6 (130105590); NAD-dependent protein deacetylase sirtuin 7: sirt7 (130075380).
NAD+ => Nicotinamide. NAD+ + Protein N6-acetyl-L-lysine + H2O <=> Nicotinamide + Protein lysine + O-Acetyl-ADP-ribose + H+ (R10634, EC 2.3.1.286). Catalysed by NAD-dependent protein deacetylase sirtuin 1: sirt1; NAD-dependent protein deacetylase sirtuin 2: sirt2; NAD-dependent protein deacetylase sirtuin 3: si:dkey-103i16.6, sirt3; NAD-dependent protein deacetylase/lipoamidase sirtuin 4: sirt4; NAD-dependent protein deacetylase sirtuin 5: sirt5, 130100725; NAD-dependent protein deacetylase sirtuin 6: sirt6; NAD-dependent protein deacetylase sirtuin 7: sirt7.
NAD+ <=> NADP+. NADPH + NAD+ + H+ <=> NADP+ + NADH + H+ (R13176, EC 7.1.1.1). Catalysed by proton-translocating NAD(P)+ transhydrogenase: nnt (130102238), nnt2 (130103981).
Nicotinamide D-ribonucleotide <=> Nicotinamide. Nicotinamide D-ribonucleotide + Diphosphate <=> Nicotinamide + 5-Phospho-alpha-D-ribose 1-diphosphate (R01271, EC 2.4.2.12). Catalysed by nicotinamide phosphoribosyltransferase: nampt2 (130075956), nampt1 (130080053).
Nicotinamide D-ribonucleotide => Nicotinamide-beta-riboside. Nicotinamide D-ribonucleotide + H2O <=> Nicotinamide-beta-riboside + Orthophosphate (R02323, EC 3.1.3.5). Catalysed by 5'-nucleotidase: nt5c1aa, 130071364, nt5c2a, nt5c1ba, 130086041, nt5c2l1, nt5c2b, nt5c1ab, nt5c1bb; 5'-nucleotidase: nt5e.
Nicotinamide-beta-riboside <=> Nicotinamide. Nicotinamide-beta-riboside + Orthophosphate <=> Nicotinamide + alpha-D-Ribose 1-phosphate (R02294, EC 2.4.2.1). Catalysed by purine-nucleoside phosphorylase: pnp5b, pnp4a, pnp5a, pnp6, pnp4b.
Nicotinamide-beta-riboside => Nicotinamide D-ribonucleotide. ATP + Nicotinamide-beta-riboside <=> ADP + Nicotinamide D-ribonucleotide (R02324, EC 2.7.1.22). Catalysed by nicotinamide/nicotinate riboside kinase: nmrk2, mibp, mibp2.

## Compounds on the reference map, across all species
NAD+; NADP+; Pyruvate; Succinate; L-Aspartate; Glycerone phosphate; Fumarate; Nicotinamide; Propanoate; Succinate semialdehyde; Nicotinate; 4-Aminobutanoate; Nicotinamide D-ribonucleotide; Nicotine; Deamino-NAD+; 2,3-Dimethylmaleate; 6-Hydroxynicotinate; (S)-6-Hydroxynicotine; 2,5-Dihydroxypyridine; Nicotinate D-ribonucleotide; 6-Hydroxypseudooxynicotine; Maleic acid; Maleamate; Methylitaconate; 1-Methylnicotinamide; 2-Methyleneglutarate; (R)-6-Hydroxynicotine; 2,6-Dihydroxypyridine; Nicotinamide-beta-riboside; 2,3,6-Trihydroxypyridine; (2R,3S)-2,3-Dimethylmalate; Quinolinate; 6-Oxo-1,4,5,6-tetrahydronicotinate; Nicotinurate; Iminoaspartate; Nicotinate D-ribonucleoside; N1-Methyl-2-pyridone-5-carboxamide; N1-Methyl-4-pyridone-5-carboxamide; 1-Methylpyrrolinium; 2,6-Dihydroxynicotinate; 2,6-Dihydroxypseudooxynicotine; 4-Methylaminobutyrate; 2,6-Dihydroxy-N-methylmyosmine; Blue pigment; 2-Formylglutarate; (R)-Nicotine; (S)-2-(Hydroxymethyl)glutarate; N-Formylmaleamic acid; 4-Oxo-1-(3-pyridyl)-1-butanone; 3-Succinoylpyridine; 6-Hydroxy-3-succinoylpyridine; Pseudooxynicotine; 3,3'-Bipyridine-2,2',5,5',6,6'-hexol; N-Methylmyosmine; 5-(6-Hydroxypyridin-3-yl)-1-methyl-3,4-dihydro-2H-pyrrol-1-ium

This pathway is Nicotinate and nicotinamide metabolism - Rhinichthys klamathensis goyatoka (western speckled dace).
KEGG pathway rkg00760
Class: Metabolism > Metabolism of cofactors and vitamins

## Related pathways
Citrate cycle (TCA cycle); Alanine, aspartate and glutamate metabolism; Tryptophan metabolism; Pyruvate metabolism; C5-Branched dibasic acid metabolism
